A KEGG organism pathway
Organism: Cupriavidus nantongensis (Prokaryotes > Bacteria > Betaproteobacteria > Cupriavidus)
Genes are placed on KEGG's reference pathway by orthology. The organism may not use every step.

[Interactions and regulation (reference wiring, genes placed by orthology)]
  A2G96_21800 [cheA] activates A2G96_21755 [cheY]/A2G96_21825 [cheY], A2G96_21820 [cheB]/A2G96_27785 [cheB]/A2G96_27780 [cheBR] and A2G96_29400 [cheV] by phosphorylation.
  A2G96_21820 [cheB]/A2G96_27785 [cheB]/A2G96_27780 [cheBR] activates and inhibits A2G96_21770 [mcp] group (A2G96_21770 [mcp], A2G96_22795 [mcp], A2G96_24330 [mcp], A2G96_30770 [mcp], A2G96_01480 [mcp], A2G96_19820 [mcp], A2G96_21745 [tsr], A2G96_14900 [tsr]) and A2G96_21765 [aer] by demethylation.
  A2G96_21765 [aer] activates the complex of A2G96_21760 [cheW]/A2G96_21805 [cheW] + A2G96_21800 [cheA].
  A2G96_21770 [mcp] group activates the complex of A2G96_21760 [cheW]/A2G96_21805 [cheW] + A2G96_21800 [cheA].
  A2G96_21755 [cheY]/A2G96_21825 [cheY] acts indirectly on the complex of A2G96_22855 [fliN] + fliM + fliG.
  The complex of A2G96_22855 [fliN] + fliM + fliG acts indirectly on the complex of A2G96_21790 [motA] + motB.
  A2G96_21815 [cheD] activates A2G96_21770 [mcp] group and A2G96_21765 [aer].
  A2G96_21810 [cheR]/A2G96_27780 [cheBR] activates and inhibits A2G96_21770 [mcp] group and A2G96_21765 [aer] by methylation.
  A2G96_21830 [cheZ] inhibits A2G96_21755 [cheY]/A2G96_21825 [cheY] by dephosphorylation.
  A2G96_22855 [fliN] inhibits A2G96_21755 [cheY]/A2G96_21825 [cheY] by dephosphorylation.
  Serine activates A2G96_21745 [tsr]/A2G96_14900 [tsr].
  A2G96_21745 [tsr]/A2G96_14900 [tsr] activates the complex of A2G96_21760 [cheW]/A2G96_21805 [cheW] + A2G96_21800 [cheA].

[Genes]
  A2G96_21770: chemotaxis protein [K03406]
  A2G96_22795: chemotaxis protein [K03406]
  A2G96_24330: hypothetical protein [K03406]
  A2G96_30770: chemotaxis protein [K03406]
  A2G96_01480: chemotaxis protein [K03406]
  A2G96_19820: hypothetical protein [K03406]
  A2G96_21745: hypothetical protein [K05874]
  A2G96_14900: chemotaxis protein [K05874]
  A2G96_21765: chemotaxis protein [K03776]
  A2G96_21800: chemotaxis protein CheA [K03407; EC 2.7.13.3]
  A2G96_21760: chemotaxis protein CheW [K03408]
  A2G96_21805: chemotaxis protein CheW [K03408]
  A2G96_21755: two-component system response regulator [K03413]
  A2G96_21825: two-component system response regulator [K03413]
  A2G96_21830: protein phosphatase CheZ [K03414]
  A2G96_21820: chemotaxis response regulator protein-glutamate methylesterase [K03412; EC 3.1.1.61, 3.5.1.44]
  A2G96_27785: chemotaxis protein [K03412; EC 3.1.1.61, 3.5.1.44]
  A2G96_27780: chemotaxis protein [K13924; EC 2.1.1.80, 3.1.1.61]
  A2G96_29400: chemotaxis protein CheV [K03415]
  A2G96_21815: chemotaxis protein CheD [K03411; EC 3.5.1.44]
  A2G96_21810: chemotaxis protein CheR [K00575; EC 2.1.1.80]
  fliG (A2G96_30015): flagellar motor switch protein FliG [K02410]
  fliM (A2G96_22860): flagellar motor switch protein FliM [K02416]
  A2G96_22855: flagellar motor switch protein FliN [K02417]
  A2G96_21790: flagellar motor stator protein MotA [K02556]
  motB (A2G96_21795): flagellar motor protein MotB [K02557]

This pathway is Bacterial chemotaxis - Cupriavidus nantongensis.
KEGG pathway cnan02030
Class: Cellular Processes > Cell motility
